Predicted complex DNAAF19-EMID1-NEURL1B-SEMA3A and others
Organism: Homo sapiens
Complex Portal accession: CPX-22088

Components:
1. NEURL1B (E3 ubiquitin-protein ligase NEURL1B, UniProt A8MQ27)
2. SEMA3A (Semaphorin-3A, UniProt Q14563)
3. DNAAF19 (Dynein axonemal assembly factor 19, UniProt Q8IW40)
4. EMID1 (EMI domain-containing protein 1, UniProt Q96A84)
5. TBC1D2 (TBC1 domain family member 2A, UniProt Q9BYX2)

hu.MAP: huMAP3_14752.1
Evidence: machine learning method evidence used in automatic assertion (ECO:0008004)